MapMan bin: Lipid metabolism > galactolipid and sulfolipid biosynthesis > monogalactosyldiacylglycerol synthase (MGD)
Species: Beta vulgaris
Database: MapMan bin assignment (PLAZA 5.0)
Identifier: 5.3.2
Parent bin: Lipid metabolism > galactolipid and sulfolipid biosynthesis

Genes assigned to this bin (2):
- EL10Ac8g18777
- EL10Ac2g02466
